RNA polymerase - Kluyvera ascorbata
KEGG pathway kas03020
Organism: Kluyvera ascorbata (Prokaryotes > Bacteria > Enterobacteria > Kluyvera)
Genes are placed on KEGG's reference pathway by orthology. The organism may not use every step.
Class: Genetic Information Processing > Transcription

Genes:
- rpoB (KATP_42890): DNA-directed RNA polymerase subunit beta [K03043; EC 2.7.7.6]
- rpoC (KATP_42880): DNA-directed RNA polymerase subunit beta' [K03046; EC 2.7.7.6]
- rpoA (KATP_04190): DNA-directed RNA polymerase subunit alpha [K03040; EC 2.7.7.6]
- rpoZ (KATP_01150): DNA-directed RNA polymerase subunit omega [K03060; EC 2.7.7.6]
